# Amino acid metabolism > biosynthesis > shikimate family > shikimate pathway > 5-enolpyruvyl-shikimate 3-phosphate (EPSP) synthase

Organism: Brachypodium distachyon
Source: MapMan bin assignment (PLAZA 5.0)

Genes assigned to this bin (1):
- LOC100837810 (3-phosphoshikimate 1-carboxyvinyltransferase 2)

Identifier: 4.1.5.1.5
Parent bin: Amino acid metabolism > biosynthesis > shikimate family > shikimate pathway
